MapMan bin: Protein modification > phosphorylation > CMGC kinase superfamily > cyclin-dependent kinase families > CDKD/CDK7 kinase
Species: Chondrus crispus
Database: MapMan bin assignment (Mercator4 X4, Ensembl Plants 39)
Identifier: 18.8.3.1.4
Parent bin: Protein modification > phosphorylation > CMGC kinase superfamily > cyclin-dependent kinase families

Genes assigned to this bin (1):
- CHC_T00009512001 (Cyclin-dependent kinase D-3 CDKD-3)
